Organism: Capsicum annuum
Source: MapMan bin assignment (PLAZA 5.0)

Genes assigned to this bin (1):
- CAN.G479.69

MapMan bin: Photosynthesis > calvin cycle > phosphopentose epimerase
Identifier: 1.2.10
Parent bin: Photosynthesis > calvin cycle
